L-methionine biosynthesis via de novo pathway in Photobacterium jeanii

Class: Amino-acid biosynthesis. Proteins placed by automatic annotation (unreviewed entries).

Sub-pathway: L-homoserine from L-aspartate
Step 1 of 3: aspartate kinase (EC 2.7.2.4). Genes: A3K86_17705 (A0A178K6A8), A3K86_10025 (A0A178KHD4)
  L-aspartate + ATP = 4-phospho-L-aspartate + ADP [RHEA:23776]
Step 1 of 3: aspartate kinase (EC 2.7.2.4); homoserine dehydrogenase (EC 1.1.1.3). Genes: thrA (A3K86_11110, A0A178K9T2), metL (A3K86_08915, A0A178KJ54)
  L-aspartate + ATP = 4-phospho-L-aspartate + ADP [RHEA:23776]
  L-homoserine + NAD(+) = L-aspartate 4-semialdehyde + NADH + H(+) [RHEA:15757]
  L-homoserine + NADP(+) = L-aspartate 4-semialdehyde + NADPH + H(+) [RHEA:15761]
Step 2 of 3: aspartate-semialdehyde dehydrogenase (EC 1.2.1.11). Genes: asd (A3K86_13300, A0A178K8A8), asd (A3K86_13695, A0A178K8H7)
  L-aspartate 4-semialdehyde + phosphate + NADP(+) = 4-phospho-L-aspartate + NADPH + H(+) [RHEA:24284]

Sub-pathway: L-methionine from L-homocysteine (MetE route)
Step 1 of 1: 5-methyltetrahydropteroyltriglutamate--homocysteine S-methyltransferase (EC 2.1.1.14). Genes: metE (A3K86_14485, A0A178K9X9)
  5-methyltetrahydropteroyltri-L-glutamate + L-homocysteine = tetrahydropteroyltri-L-glutamate + L-methionine [RHEA:21196]

Sub-pathway: L-methionine from L-homocysteine (MetH route)
Step 1 of 1: methionine synthase (EC 2.1.1.13). Genes: A3K86_10020 (A0A178KH18)
  (6S)-5-methyl-5,6,7,8-tetrahydrofolate + L-homocysteine = (6S)-5,6,7,8-tetrahydrofolate + L-methionine [RHEA:11172]

Sub-pathway: O-succinyl-L-homoserine from L-homoserine
Step 1 of 1: homoserine O-succinyltransferase (EC 2.3.1.46). Genes: metAS (A3K86_10010, A0A178KGQ6)
  L-homoserine + succinyl-CoA = O-succinyl-L-homoserine + CoA [RHEA:22008]
